Organism: Helopsaltes ochotensis. Proteins placed by automatic annotation (unreviewed entries).

Member: small monomeric GTPase (EC 3.6.5.2). Genes: Rab40c (LOCOCH_R06115, A0A7L1RS15)
  GTP + H2O = GDP + phosphate + H(+) [RHEA:19669]
Other members. Genes: Prkn (LOCOCH_R03386, A0A7L1R952), Uba6 (LOCOCH_R09092, A0A7L1RBI6), Rnf182_0 (LOCOCH_R00757, A0A7L1RCC8), Trip12 (LOCOCH_R09331, A0A7L1RCU2), Socs1_0 (LOCOCH_R01729, A0A7L1RCZ7), Klhl3 (LOCOCH_R10469, A0A7L1RD17), Neurl2 (LOCOCH_R00036, A0A7L1RE30), Rnf146 (LOCOCH_R02088, A0A7L1RE70), Nedd4 (LOCOCH_R04481, A0A7L1REZ4), Socs5 (LOCOCH_R10758, A0A7L1RFE9), Rnf182_1 (LOCOCH_R00089, A0A7L1RFV7), Fbxo43 (LOCOCH_R04942, A0A7L1RGR3), Siah3 (LOCOCH_R01994, A0A7L1RGS3), Rnf138 (LOCOCH_R06681, A0A7L1RGX3), Rnf152 (LOCOCH_R05311, A0A7L1RHK2), Cish (LOCOCH_R10977, A0A7L1RHS1), Mib1 (LOCOCH_R06026, A0A7L1RI10), Dtx3l_0 (LOCOCH_R13628, A0A7L1RI30), Dcaf13 (LOCOCH_R03672, A0A7L1RIA4), Uhrf2 (LOCOCH_R08279, A0A7L1RJ06), March11 (LOCOCH_R06870, A0A7L1RJ17), Spsb1 (LOCOCH_R10710, A0A7L1RJB0), Ubr2 (LOCOCH_R12789, A0A7L1RJC5), Klhl25 (LOCOCH_R03305, A0A7L1RK17), Ube4a (LOCOCH_R07575, A0A7L1RK45), Asb5 (LOCOCH_R10018, A0A7L1RKR4), Klhl22 (LOCOCH_R07560, A0A7L1RKS5), Tulp4 (LOCOCH_R09702, A0A7L1RL68), Ube4b (LOCOCH_R10704, A0A7L1RLA0), Mylip (LOCOCH_R05677, A0A7L1RLD3), Sh3rf3 (LOCOCH_R03495, A0A7L1RLG5), Cul4a (LOCOCH_R04980, A0A7L1RLQ2), Siah1 (LOCOCH_R02301, A0A7L1RLX3), Fbxo5 (LOCOCH_R02572, A0A7L1RME2), Socs4 (LOCOCH_R14014, A0A7L1RMW9), Asb7 (LOCOCH_R01678, A0A7L1RNI7), Cblb (LOCOCH_R07283, A0A7L1RNL1), Asb11 (LOCOCH_R14023, A0A7L1RP71), Znrf3 (LOCOCH_R06669, A0A7L1RP85), Asb4 (LOCOCH_R02615, A0A7L1RPY3), Anapc5 (LOCOCH_R00528, A0A7L1RQV2), Traf6 (LOCOCH_R10232, A0A7L1RRA4), Rnf114 (LOCOCH_R10796, A0A7L1RRC4), Klhl21 (LOCOCH_R12320, A0A7L1RRI3), Anapc2 (LOCOCH_R03370, A0A7L1RRN1), Kctd21 (LOCOCH_R02268, A0A7L1RRP6), Siah2 (LOCOCH_R13599, A0A7L1RS65), Cbll1 (LOCOCH_R03583, A0A7L1RSI0), Asb9 (LOCOCH_R14017, A0A7L1RSM9), Smurf1 (LOCOCH_R10682, A0A7L1RSR0), Klhl15 (LOCOCH_R02792, A0A7L1RT30), Wsb1 (LOCOCH_R13876, A0A7L1RTD9), Rad18 (LOCOCH_R07935, A0A7L1RTE8), Socs6 (LOCOCH_R02809, A0A7L1RTR2), Rnf2 (LOCOCH_R10023, A0A7L1RTT7), Rnf166 (LOCOCH_R12217, A0A7L1RU51), Socs3 (LOCOCH_R01504, A0A7L1RU97), Cul3 (LOCOCH_R14196, A0A7L1RUL3), Fbxo25 (LOCOCH_R08612, A0A7L1RUS2), Fbxo31 (LOCOCH_R03483, A0A7L1RVJ0), Asb2 (LOCOCH_R06193, A0A7L1RW13), Fbxo32 (LOCOCH_R11217, A0A7L1RWQ0), Spsb4 (LOCOCH_R02685, A0A7L1RX26), Chfr (LOCOCH_R09830, A0A7L1RXI7), Asb3 (LOCOCH_R03804, A0A7L1RZ94), Rnf43 (LOCOCH_R02220, A0A7L1RZI2), Rnf185 (LOCOCH_R09405, A0A7L1RZI6), Spsb3 (LOCOCH_R06123, A0A7L1RZP0), Asb6 (LOCOCH_R08341, A0A7L1S0K0), Anapc16 (LOCOCH_R12653, A0A7L1S1B2), Asb1 (LOCOCH_R12839, A0A7L1S1F5), Prpf19 (LOCOCH_R08165, A0A7L1S238), Dtx3l_1 (LOCOCH_R13705, A0A7L1S322), Ifi35_1 (LOCOCH_R15211, A0A7L1S340), Cul1 (LOCOCH_R02930, A0A7L1S351), Mib2 (LOCOCH_R11571, A0A7L1S3Y0), Asb18 (LOCOCH_R08784, A0A7L1S4A9), Sh3rf1 (LOCOCH_R08755, A0A7L1S4N9), Klhl36 (LOCOCH_R05208, A0A7L1S4P9), Ddb1 (LOCOCH_R08167, A0A7L1S5F6), Mkrn1_1 (LOCOCH_R06806, A0A7L1S5G3), Ubac1 (LOCOCH_R08619, A0A7L1S5V3), Hectd1 (LOCOCH_R08581, A0A7L1S6Q6), Asb10 (LOCOCH_R07825, A0A7L1S717), Crbn (LOCOCH_R11707, A0A7L1S736), Ltn1_0 (LOCOCH_R12874, A0A7L1S772), Cul4b (LOCOCH_R09476, A0A7L1S924), Wsb2 (LOCOCH_R04202, A0A7L1SB62), Cbl (LOCOCH_R05236, A0A7L1SBF1), Asb14 (LOCOCH_R08158, A0A7L1SBN4), Dtx1 (LOCOCH_R04203, A0A7L1SC36), Klhl17 (LOCOCH_R05375, A0A7L1SC86), Ubr1 (LOCOCH_R02854, A0A7L1SCD5), Nedd4l (LOCOCH_R01236, A0A7L1SCX8), Uhrf1 (LOCOCH_R01079, A0A7L1SE43), Itch (LOCOCH_R12749, A0A7L1SED6), Rnf20 (LOCOCH_R13226, A0A7L1SF71), Ltn1_1 (LOCOCH_R12875, A0A7L1SFC7), Dtx2 (LOCOCH_R14359, A0A7L1SFM4)

Pathway: protein ubiquitination (protein modification) in Helopsaltes ochotensis.
